One subsystem of AGORA2 Actinomyces hongkongensis HKU8, a genome-scale metabolic model of Actinomyces hongkongensis HKU8, version 2.01: 24 reactions and 19 genes.

1. 6-phospho-beta-glucosidase, EC 3.2.1.86
   H2O + Salicin 6-phosphate -> 2-(Hydroxymethyl)phenol + D-Glucose 6-phosphate  (cytosol)
   Genes: BH719_RS04855

2. alpha-D-Glucose 6-phosphate ketol-isomerase, EC 5.3.1.9
   D-Glucose 6-phosphate <-> beta-D-glucose 6-phosphate  (cytosol)
   Genes: BH719_RS04030

3. beta-D-Glucose 6-phosphate ketol-isomerase, EC 5.3.1.9
   beta-D-glucose 6-phosphate <-> D-Fructose 6-phosphate  (cytosol)
   Genes: BH719_RS04030

4. Glucose-6-Phosphate Isomerase, EC 5.3.1.9
   D-Glucose 6-phosphate <-> D-Fructose 6-phosphate  (cytosol)
   Genes: BH719_RS04030

5. Phosphoglucomutase, EC 5.4.2.2, 5.4.2.5, 5.4.2.8
   D-Glucose 1-phosphate <-> D-Glucose 6-phosphate  (cytosol)
   Genes: BH719_RS05745

6. Salicin 6 phosphate glucohydrolase, EC 3.2.1.86
   H2O + Salicin 6-phosphate -> 2-(Hydroxymethyl)phenol + beta-D-glucose 6-phosphate  (cytosol)
   Genes: BH719_RS04855

7. Arbutin 6-phosphate glucohydrolase, EC 3.2.1.86
   Arbutin 6-phosphate + H2O -> D-Glucose 6-phosphate + Hydroquinone  (cytosol)
   Genes: BH719_RS04855

8. Arbutin 6-phosphate glucohydrolase, EC 3.2.1.86
   Arbutin 6-phosphate + H2O -> beta-D-glucose 6-phosphate + Hydroquinone  (cytosol)
   Genes: BH719_RS04855

9. Acetyl Coenzyme A Synthetase, EC 6.2.1.1
   Acetate + ATP + CoA -> Acetyl-CoA + AMP + Diphosphate  (cytosol)

10. alcohol dehydrogenase (ethanol), EC 1.1.1.1, 1.1.1.71
   Ethanol + NAD+ <-> Acetaldehyde + H+ + NADH  (cytosol)
   Genes: BH719_RS02705

11. 6-phospho-beta-glucosidase, EC 3.2.1.86
   6-Phospho-beta-D-glucosyl-(1,4)-D-glucose + H2O -> D-Glucose 6-phosphate + D-glucose  (cytosol)
   Genes: BH719_RS04855

12. aldose 1-epimerase (glucose), reversible, EC 5.1.3.3
   beta D-glucose <-> D-glucose  (cytosol)
   Genes: BH719_RS03365

13. Enolase, EC 4.2.1.11
   D-Glycerate 2-phosphate <-> H2O + Phosphoenolpyruvate  (cytosol)
   Genes: BH719_RS03710

14. Pyruvate Kinase, EC 2.7.1.40
   ADP + H+ + Phosphoenolpyruvate -> ATP + Pyruvate  (cytosol)
   Genes: BH719_RS00925

15. L-Lactate Dehydrogenase, EC 1.1.1.27
   L-lactate + NAD+ <-> H+ + NADH + Pyruvate  (cytosol)
   Genes: BH719_RS02080

16. Pyruvate,phosphate dikinase., EC 2.7.9.1
   ATP + phosphate + Pyruvate -> AMP + H+ + Phosphoenolpyruvate + Diphosphate  (cytosol)
   Genes: BH719_RS08160

17. Fructose-Bisphosphate Aldolase, EC 4.1.2.13
   D-Fructose 1,6-bisphosphate <-> Dihydroxyacetone phosphate + Glyceraldehyde 3-phosphate  (cytosol)
   Genes: BH719_RS05105

18. Triose-Phosphate Isomerase, EC 5.3.1.1
   Dihydroxyacetone phosphate <-> Glyceraldehyde 3-phosphate  (cytosol)
   Genes: BH719_RS00235

19. Glyceraldehyde-3-Phosphate Dehydrogenase, EC 1.2.1.12, 1.2.1.59
   Glyceraldehyde 3-phosphate + NAD+ + phosphate <-> 3-Phospho-D-glyceroyl phosphate + H+ + NADH  (cytosol)
   Genes: BH719_RS00225

20. Phosphoglycerate Kinase, EC 2.7.2.3
   3-Phospho-D-glycerate + ATP <-> 3-Phospho-D-glyceroyl phosphate + ADP  (cytosol)
   Genes: BH719_RS00230

21. glucose-1-phosphate adenylyltransferase, EC 2.7.7.27
   ATP + D-Glucose 1-phosphate + H+ -> ADP alpha-D-glucoside(2-) + Diphosphate  (cytosol)
   Genes: BH719_RS01245 and unknown gene

22. pyruvate dehydrogenase (dihydrolipoamide dehydrogenase), EC 1.8.1.4
   dihydrolipoamide + NAD+ -> H+ + lipoamide + NADH  (cytosol)
   Genes: BH719_RS00755 or BH719_RS08860

23. Phosphoenolpyruvate Carboxykinase (GTP), EC 4.1.1.32
   GTP + Oxaloacetate -> CO2 + GDP + Phosphoenolpyruvate  (cytosol)
   Genes: BH719_RS05435

24. Phosphoglycerate Mutase, EC 5.4.2.1, 5.4.2.11, 5.4.2.12
   D-Glycerate 2-phosphate <-> 3-Phospho-D-glycerate  (cytosol)
   Genes: BH719_RS07890 or BH719_RS01675

Genes: BH719_RS04855, BH719_RS02705, BH719_RS03710, BH719_RS05105, BH719_RS04030, BH719_RS03365, BH719_RS00225, BH719_RS01245, BH719_RS02080, BH719_RS00755, BH719_RS08860, BH719_RS05435, BH719_RS00230, BH719_RS07890, BH719_RS01675, BH719_RS05745, BH719_RS08160, BH719_RS00925, BH719_RS00235

Subsystem: Glycolysis/gluconeogenesis